Organism: Rattus norvegicus (translated from human by orthology)
Evidence: text mining, prediction, high-throughput screens or automatic expansion of pathway diagrams; not curated as such by hand

Text-mined or predicted regulation:
- E2f4 regulates transcription of [this gene product] [HTRIdb, PAZAR, DoRothEA confidence D; PMID 17531812]
- Transcription factors without a cited paper, each regulates transcription of [this gene product]: A0A8I5ZMQ8 [ARACNe-GTEx, PAZAR, DoRothEA confidence D]; A6IHU9, Egr1, Esr1, Ets1, Fos, Foxa1, Foxp1, Gata2, Gata3, Mitf, Runx1, Tfap2c, Tp53, Zfp263 [PAZAR, DoRothEA confidence D]; Foxk2, Meis1, Onecut1 [ReMap, DoRothEA confidence D]

Target: Epc2l1
Identifier: A0A8I6AJU0